Heme A biosynthesis in Phenylobacterium zucineum HLK1

Class: Porphyrin-containing compound metabolism. Proteins placed by automatic annotation (unreviewed entries).

Sub-pathway: heme A from heme O
Step 1 of 1: heme a synthase (EC 1.17.99.9). Genes: ctaA (PHZ_c1654, B4RB14)
  Fe(II)-heme o + 2 A + H2O = Fe(II)-heme a + 2 AH2 [RHEA:63388]
